Organism: Flavobacterium degerlachei. Proteins placed by automatic annotation (unreviewed entries).

Sub-pathway: L-homocysteine from O-succinyl-L-homoserine
Step 1 of 1. Genes: metZ (SAMN05444338_10660, A0A1H2XZS2)
  O-succinyl-L-homoserine + hydrogen sulfide = L-homocysteine + succinate [RHEA:27826]

Sub-pathway: L-homoserine from L-aspartate
Step 1 of 3: aspartate kinase (EC 2.7.2.4). Genes: SAMN05444338_1195 (A0A1H3FTJ4)
  L-aspartate + ATP = 4-phospho-L-aspartate + ADP [RHEA:23776]
Step 1 of 3: aspartate kinase (EC 2.7.2.4); homoserine dehydrogenase (EC 1.1.1.3). Genes: SAMN05444338_10215 (A0A1H2S8M8), SAMN05444338_10662 (A0A1H2Y063)
  L-aspartate + ATP = 4-phospho-L-aspartate + ADP [RHEA:23776]
  L-homoserine + NAD(+) = L-aspartate 4-semialdehyde + NADH + H(+) [RHEA:15757]
  L-homoserine + NADP(+) = L-aspartate 4-semialdehyde + NADPH + H(+) [RHEA:15761]
Step 2 of 3: aspartate-semialdehyde dehydrogenase (EC 1.2.1.11). Genes: asd (SAMN05444338_10147, A0A1H2Q0B6)
  L-aspartate 4-semialdehyde + phosphate + NADP(+) = 4-phospho-L-aspartate + NADPH + H(+) [RHEA:24284]

Sub-pathway: L-methionine from L-homocysteine (MetH route)
Step 1 of 1: methionine synthase (EC 2.1.1.13). Genes: SAMN05444338_10646 (A0A1H2XY36)
  (6S)-5-methyl-5,6,7,8-tetrahydrofolate + L-homocysteine = (6S)-5,6,7,8-tetrahydrofolate + L-methionine [RHEA:11172]

Pathway: L-methionine biosynthesis via de novo pathway (amino-acid biosynthesis) in Flavobacterium degerlachei.
